# minor CHO metabolism > others;cell wall > precursor synthesis

Organism: Chlamydomonas reinhardtii
Source: MapMan bin assignment (MapMan 3, JGI v5.5)

minor CHO metabolism > others;cell wall > precursor synthesis > UGD (3):
- CHLRE_06g278185v5 (uncharacterized protein)
- CHLRE_07g357200v5 (uncharacterized protein)
- CHLRE_12g532450v5 (uncharacterized protein)

minor CHO metabolism > others;cell wall > precursor synthesis > phosphomannomutase (1):
CHLRE_14g626900v5

minor CHO metabolism > others;cell wall > precursor synthesis > NDP sugar pyrophosphorylase (1):
CHLRE_16g672800v5

minor CHO metabolism > others;cell wall > precursor synthesis > UER;cell wall (1):
- CHLRE_09g387171v5 (3,5-epimerase/4-reductase;uncharacterized protein)

minor CHO metabolism > others;cell wall > precursor synthesis > RHM (1):
- CHLRE_02g083800v5 (uncharacterized protein)

minor CHO metabolism > others;cell wall > precursor synthesis > phosphomannose isomerase (1):
- CHLRE_02g147650v5 (uncharacterized protein)

minor CHO metabolism > others;cell wall > precursor synthesis > UXS (1):
- CHLRE_03g169400v5 (uncharacterized protein)

Parent bin: minor CHO metabolism > others;cell wall
Child terms with annotated genes: minor CHO metabolism > others;cell wall > precursor synthesis > UGD (3); minor CHO metabolism > others;cell wall > precursor synthesis > phosphomannomutase (1); minor CHO metabolism > others;cell wall > precursor synthesis > NDP sugar pyrophosphorylase (1); minor CHO metabolism > others;cell wall > precursor synthesis > UER;cell wall (1); minor CHO metabolism > others;cell wall > precursor synthesis > RHM (1); minor CHO metabolism > others;cell wall > precursor synthesis > phosphomannose isomerase (1); minor CHO metabolism > others;cell wall > precursor synthesis > UXS (1)
